Pyridoxal phosphate biosynthesis in Acetivibrio thermocellus ATCC 27405

Genome GCF_000015865.1 (Clostridia); 3 of 8 orthologous groups present.

- PdxB, 4-phosphoerythronate dehydrogenase (COG1052; EC 1.1.1.290): CTHE_RS01435 (WP_003512427.1, 319 aa)
  4-phospho-D-erythronate + NAD(+) = (R)-3-hydroxy-2-oxo-4-phosphooxybutanoate + NADH + H(+)
- dxs, Deoxyxylulose-5-phosphate synthase (COG1154; EC 2.2.1.7): CTHE_RS04290 (WP_003518745.1, 627 aa)
  D-glyceraldehyde 3-phosphate + pyruvate + H(+) = 1-deoxy-D-xylulose 5-phosphate + CO2
- pdxA, 4-hydroxy-L-threonine phosphate dehydrogenase PdxA (COG1995; EC 1.1.1.262): CTHE_RS04800 (WP_003518588.1, 340 aa)
  4-(phosphooxy)-L-threonine + NAD(+) = 3-amino-2-oxopropyl phosphate + CO2 + NADH
Not found in this genome: pdxJ (COG0854), pdxK (COG2240), pdxH (COG0259), SNZ1 (COG0214), SNZ2 (COG0311)
